Organism: Moraxella cuniculi DSM 21768. Proteins placed by automatic annotation (unreviewed entries).

Member: 4-hydroxybenzoate polyprenyltransferase (EC 2.5.1.39). Genes: ubiA (SAMN02745664_101153, A0A1N7DBY7)
  all-trans-octaprenyl diphosphate + 4-hydroxybenzoate = 4-hydroxy-3-(all-trans-octaprenyl)benzoate + diphosphate [RHEA:27782]
Member: 2-methoxy-6-polyprenyl-1,4-benzoquinol methylase (EC 2.1.1.201); demethylmenaquinone methyltransferase (EC 2.1.1.163). Genes: ubiE (SAMN02745664_10967, A0A1N7F3G6)
  a 2-methoxy-6-(all-trans-polyprenyl)benzene-1,4-diol + S-adenosyl-L-methionine = a 5-methoxy-2-methyl-3-(all-trans-polyprenyl)benzene-1,4-diol + S-adenosyl-L-homocysteine + H(+) [RHEA:28286]
  a 2-demethylmenaquinol + S-adenosyl-L-methionine = a menaquinol + S-adenosyl-L-homocysteine + H(+) [RHEA:42640]
Member: 3-demethylubiquinol 3-O-methyltransferase (EC 2.1.1.64); 2-polyprenyl-6-hydroxyphenol methylase (EC 2.1.1.222). Genes: ubiG (SAMN02745664_11133, A0A1N7FA41)
  a 3-demethylubiquinol + S-adenosyl-L-methionine = a ubiquinol + S-adenosyl-L-homocysteine + H(+) [RHEA:44380]
  a 3-(all-trans-polyprenyl)benzene-1,2-diol + S-adenosyl-L-methionine = a 2-methoxy-6-(all-trans-polyprenyl)phenol + S-adenosyl-L-homocysteine + H(+) [RHEA:31411]
Other members. Genes: SAMN02745664_10976 (A0A1N7F3T7), SAMN02745664_11439 (A0A1N7FM30), SAMN02745664_11533 (A0A1N7FPB4)

Pathway: ubiquinone biosynthesis (cofactor biosynthesis) in Moraxella cuniculi DSM 21768.
